Myo-inositol degradation into acetyl-CoA in Paenibacillus uliginis N3/975

Class: Polyol metabolism. Proteins placed by automatic annotation (unreviewed entries).

Sub-pathway: acetyl-CoA from myo-inositol
Step 2 of 7: myo-inosose-2 dehydratase (EC 4.2.1.44). Genes: iolE (SAMN05661091_1871, A0A1X7H7W9)
  scyllo-inosose = 3D-3,5/4-trihydroxycyclohexane-1,2-dione + H2O [RHEA:14065]
Step 3 of 7: 3D-(3,5/4)-trihydroxycyclohexane-1,2-dione acylhydrolase (decyclizing) (EC 3.7.1.22). Genes: iolD (SAMN05661091_1870, A0A1X7H8I2)
  3D-3,5/4-trihydroxycyclohexane-1,2-dione + H2O = 5-deoxy-D-glucuronate + H(+) [RHEA:25836]
Step 5 of 7: 5-dehydro-2-deoxygluconokinase (EC 2.7.1.92). Genes: iolC (SAMN05661091_1868, A0A1X7H6M9)
  5-dehydro-2-deoxy-D-gluconate + ATP = 6-phospho-5-dehydro-2-deoxy-D-gluconate + ADP + H(+) [RHEA:13497]
Step 7 of 7: methylmalonate-semialdehyde dehydrogenase (CoA acylating) (EC 1.2.1.27). Genes: iolA (SAMN05661091_1869, A0A1X7H6M5)
  2-methyl-3-oxopropanoate + NAD(+) + CoA + H2O = propanoyl-CoA + hydrogencarbonate + NADH + H(+) [RHEA:20804]
  3-oxopropanoate + NAD(+) + CoA + H2O = hydrogencarbonate + acetyl-CoA + NADH + H(+) [RHEA:76615]
